A KEGG organism pathway
Organism: Psychrobacillus psychrodurans (Prokaryotes > Bacteria > Bacilli > Psychrobacillus)
The steps and any description are KEGG's general ones. This genome's genes are matched to them by orthology.

[Reactions]
  Acetoacetyl-CoA => Acetyl-CoA. 2 Acetyl-CoA <=> CoA + Acetoacetyl-CoA (R00238, EC 2.3.1.9). Catalysed by acetyl-CoA C-acetyltransferase: ACQCPR_03370, ACQCPR_04190, ACQCPR_07505.
  L-Lysine <=> D-Lysine (R00460, EC 5.1.1.10). Catalysed by amino-acid racemase: ACQCPR_10600.
  [Dihydrolipoyllysine-residue succinyltransferase] S-glutaryldihydrolipoyllysine => Glutaryl-CoA. Glutaryl-CoA + Enzyme N6-(dihydrolipoyl)lysine <=> CoA + [Dihydrolipoyllysine-residue succinyltransferase] S-glutaryldihydrolipoyllysine (R02571, EC 2.3.1.61). Catalysed by 2-oxoglutarate dehydrogenase E2 component (dihydrolipoamide succinyltransferase): odhB (ACQCPR_08680).
  Enzyme N6-(dihydrolipoyl)lysine => Enzyme N6-(lipoyl)lysine. Enzyme N6-(dihydrolipoyl)lysine + NAD+ <=> Enzyme N6-(lipoyl)lysine + NADH + H+ (R07618, EC 1.8.1.4). Catalysed by dihydrolipoyl dehydrogenase: lpdA (ACQCPR_05710), lpdA (ACQCPR_10725).
  D-Lysine <=> 6-Amino-2-oxohexanoate. D-Lysine + 2-Oxo acid <=> 6-Amino-2-oxohexanoate + D-Amino acid (R02851, EC 2.6.1.21). Catalysed by D-alanine transaminase: dat (ACQCPR_12625).

The pathway described above: Lysine degradation - Psychrobacillus psychrodurans
KEGG pathway ppsn00310
Class: Metabolism > Amino acid metabolism
